Organism: Homo sapiens
Evidence: text mining, prediction, high-throughput screens or automatic expansion of pathway diagrams; not curated as such by hand

Text-mined or predicted regulation:
- Transcription factors without a cited paper, each regulates transcription of [this gene product]: E2F4, EGR1, ETS1, HNF4A, TFAP2C, VDR, ZNF263 [PAZAR, DoRothEA confidence D]

Intercellular roles and location: ecm, intracellular, secreted, transmembrane

Target: C6orf120
Identifier: Q7Z4R8
Protein name: UPF0669 protein C6orf120